Riboflavin biosynthesis in Aeromonas lusitana

Class: Cofactor biosynthesis. Proteins placed by automatic annotation (unreviewed entries).

Sub-pathway: 2-hydroxy-3-oxobutyl phosphate from D-ribulose 5-phosphate
Step 1 of 1: 3,4-dihydroxy-2-butanone-4-phosphate synthase (EC 4.1.99.12). Genes: ribB (CUC44_17770, A0A2M8H5A9), ribB (CUC44_12140, A0A2M8H8E3)
  D-ribulose 5-phosphate = (2S)-2-hydroxy-3-oxobutyl phosphate + formate + H(+) [RHEA:18457]

Sub-pathway: 5-amino-6-(D-ribitylamino)uracil from GTP
Step 1 of 4: GTP cyclohydrolase II (EC 3.5.4.25). Genes: ribA (CUC44_05195, A0A2M8HC15)
  GTP + 4 H2O = 2,5-diamino-6-hydroxy-4-(5-phosphoribosylamino)-pyrimidine + formate + 2 phosphate + 3 H(+) [RHEA:23704]
Step 2 of 4: diaminohydroxyphosphoribosylaminopyrimidine deaminase (EC 3.5.4.26); 5-amino-6-(5-phosphoribosylamino)uracil reductase (EC 1.1.1.193). Genes: ribD (CUC44_17760, A0A2M8H5A4)
  2,5-diamino-6-hydroxy-4-(5-phosphoribosylamino)-pyrimidine + H2O + H(+) = 5-amino-6-(5-phospho-D-ribosylamino)uracil + NH4(+) [RHEA:21868]
  5-amino-6-(5-phospho-D-ribitylamino)uracil + NADP(+) = 5-amino-6-(5-phospho-D-ribosylamino)uracil + NADPH + H(+) [RHEA:17845]

Sub-pathway: riboflavin from 2-hydroxy-3-oxobutyl phosphate and 5-amino-6-(D-ribitylamino)uracil
Step 1 of 2: 6,7-dimethyl-8-ribityllumazine synthase (EC 2.5.1.78). Genes: ribH (CUC44_17780, A0A2M8H5A7)
  (2S)-2-hydroxy-3-oxobutyl phosphate + 5-amino-6-(D-ribitylamino)uracil = 6,7-dimethyl-8-(1-D-ribityl)lumazine + phosphate + 2 H2O + H(+) [RHEA:26152]
